NAD(+) biosynthesis in Cercospora zeae-maydis SCOH1-5

Class: Cofactor biosynthesis. Proteins placed by automatic annotation (unreviewed entries).

Sub-pathway: nicotinate D-ribonucleotide from nicotinate
Step 1 of 1: nicotinate phosphoribosyltransferase (EC 6.3.4.21). Genes: CERZMDRAFT_52783 (A0A6A6EZ08)
  5-phospho-alpha-D-ribose 1-diphosphate + nicotinate + ATP + H2O = nicotinate beta-D-ribonucleotide + ADP + phosphate + diphosphate [RHEA:36163]

Sub-pathway: quinolinate from L-kynurenine
Step 1 of 3: kynurenine 3-monooxygenase (EC 1.14.13.9). Genes: BNA4 (CERZMDRAFT_41575, A0A6A6FGG6)
  L-kynurenine + NADPH + O2 + H(+) = 3-hydroxy-L-kynurenine + NADP(+) + H2O [RHEA:20545]
Step 2 of 3: kynureninase (EC 3.7.1.3). Genes: BNA5 (CERZMDRAFT_113188, A0A6A6FBC2)
  L-kynurenine + H2O = anthranilate + L-alanine + H(+) [RHEA:16813]
  3-hydroxy-L-kynurenine + H2O = 3-hydroxyanthranilate + L-alanine + H(+) [RHEA:25143]
Step 2 of 3: kynureninase (EC 3.7.1.3). Genes: BNA5 (CERZMDRAFT_102977, A0A6A6EZE1)
  3-hydroxy-L-kynurenine + H2O = 3-hydroxyanthranilate + L-alanine + H(+) [RHEA:25143]
  L-kynurenine + H2O = anthranilate + L-alanine + H(+) [RHEA:16813]
Step 3 of 3: 3-hydroxyanthranilate 3,4-dioxygenase (EC 1.13.11.6). Genes: BNA1 (CERZMDRAFT_117864, A0A6A6FEB2)
  3-hydroxyanthranilate + O2 = (2Z,4Z)-2-amino-3-carboxymuconate 6-semialdehyde [RHEA:17953]

Sub-pathway: nicotinate D-ribonucleotide from quinolinate
Step 1 of 1: nicotinate-nucleotide diphosphorylase (carboxylating) (EC 2.4.2.19). Genes: CERZMDRAFT_66516 (A0A6A6FLX1)
  nicotinate beta-D-ribonucleotide + CO2 + diphosphate = quinolinate + 5-phospho-alpha-D-ribose 1-diphosphate + 2 H(+) [RHEA:12733]

Sub-pathway: deamido-NAD(+) from nicotinate D-ribonucleotide
Step 1 of 1: nicotinate-nucleotide adenylyltransferase (EC 2.7.7.18); nicotinamide-nucleotide adenylyltransferase (EC 2.7.7.1). Genes: CERZMDRAFT_71179 (A0A6A6F2A4)
  nicotinate beta-D-ribonucleotide + ATP + H(+) = deamido-NAD(+) + diphosphate [RHEA:22860]
  beta-nicotinamide D-ribonucleotide + ATP + H(+) = diphosphate + NAD(+) [RHEA:21360]

Sub-pathway: NAD(+) from deamido-NAD(+) (L-Gln route)
Step 1 of 1: NAD(+) synthase (glutamine-hydrolyzing) (EC 6.3.5.1). Genes: CERZMDRAFT_121064 (A0A6A6FGN2)
  deamido-NAD(+) + L-glutamine + ATP + H2O = L-glutamate + AMP + diphosphate + NAD(+) + H(+) [RHEA:24384]
